Dimethylallyl diphosphate biosynthesis in Alligator sinensis

Class: Isoprenoid biosynthesis. Proteins placed by automatic annotation (unreviewed entries).

Sub-pathway: dimethylallyl diphosphate from isopentenyl diphosphate
Step 1 of 1: isopentenyl-diphosphate Delta-isomerase (EC 5.3.3.2). Genes: LOC102370886 (A0A1U7RWA1)
  isopentenyl diphosphate = dimethylallyl diphosphate [RHEA:23284]
